A KEGG organism pathway
Organism: Halorussus limi (Prokaryotes > Archaea > Methanobacteriota > Halorussus)
Projected from a reference pathway through KEGG orthologs, so not all of it need apply to this organism.

Reaction sequence 1
(1) Lycopene => Dihydroisopentenyldehydrorhodopin. Dimethylallyl diphosphate + Lycopene + H2O <=> Dihydroisopentenyldehydrorhodopin + Diphosphate (R12285, EC 2.5.1.150). Catalysed by lycopene elongase/hydratase (dihydrobisanhydrobacterioruberin-forming): M0R89_12785.
(2) Dihydroisopentenyldehydrorhodopin => Isopentenyldehydrorhodopin. Dihydroisopentenyldehydrorhodopin + Acceptor <=> Isopentenyldehydrorhodopin + Reduced acceptor (R12708, EC 1.3.99.37). Catalysed by 1-hydroxy-2-isopentenylcarotenoid 3,4-desaturase: crtI (M0R89_12790).
(3) Isopentenyldehydrorhodopin => Dihydrobisanhydrobacterioruberin. Dimethylallyl diphosphate + Isopentenyldehydrorhodopin + H2O <=> Dihydrobisanhydrobacterioruberin + Diphosphate (R12286, EC 2.5.1.150). Catalysed by lycopene elongase/hydratase (dihydrobisanhydrobacterioruberin-forming): M0R89_12785.
(4) Dihydrobisanhydrobacterioruberin => Bisanhydrobacterioruberin. Dihydrobisanhydrobacterioruberin + Acceptor <=> Bisanhydrobacterioruberin + Reduced acceptor (R12709, EC 1.3.99.37). Catalysed by 1-hydroxy-2-isopentenylcarotenoid 3,4-desaturase: crtI.
(5) Bisanhydrobacterioruberin => Monoanhydrobacterioruberin. Monoanhydrobacterioruberin <=> Bisanhydrobacterioruberin + H2O (R12712, EC 4.2.1.161). Catalysed by bisanhydrobacterioruberin hydratase: M0R89_12780.
(6) Monoanhydrobacterioruberin => Bacterioruberin. Bacterioruberin <=> Monoanhydrobacterioruberin + H2O (R12711, EC 4.2.1.161). Catalysed by bisanhydrobacterioruberin hydratase: M0R89_12780.

Reaction sequence 2 (genes listed for only part of it)
(1) Lycopene <=> gamma-Carotene (R05341, EC 5.5.1.19). Catalysed by lycopene beta-cyclase: M0R89_09855.
(2) gamma-Carotene <=> beta-Carotene (R03824, EC 5.5.1.19). Catalysed by lycopene beta-cyclase: M0R89_09855.
(3) beta-Carotene => beta-Cryptoxanthin. Reaction R07558. No gene is listed for this step.
(4) beta-Cryptoxanthin => Zeaxanthin. Reaction R07559. No gene is listed for this step.

Further reactions
* Geranylgeranyl diphosphate => Prephytoene diphosphate. 2 Geranylgeranyl diphosphate <=> Diphosphate + Prephytoene diphosphate (R02065, EC 2.5.1.32). Catalysed by 15-cis-phytoene synthase: M0R89_11950.
* Prephytoene diphosphate => 15-cis-Phytoene. Prephytoene diphosphate <=> Diphosphate + 15-cis-Phytoene (R04218, EC 2.5.1.32). Catalysed by 15-cis-phytoene synthase: M0R89_11950.
* Prephytoene diphosphate => 15-cis-Phytoene. Prephytoene diphosphate <=> all-trans-Phytoene + Diphosphate (R07270, EC 2.5.1.32). Catalysed by 15-cis-phytoene synthase: M0R89_11950.

Name of this pathway: Carotenoid biosynthesis - Halorussus limi
KEGG pathway halx00906
Class: Metabolism > Metabolism of terpenoids and polyketides

Modules complete in this genome
* Bacterioruberin biosynthesis, archaea, lycopene => bacterioruberin (M01041)
